A KEGG organism pathway
Organism: Xanthomonas sacchari (Prokaryotes > Bacteria > other Gammaproteobacteria > Xanthomonas)
Projected from a reference pathway through KEGG orthologs, so not all of it need apply to this organism.

[Reactions]
- L-Aspartate => 4-Phospho-L-aspartate. ATP + L-Aspartate <=> ADP + 4-Phospho-L-aspartate (R00480, EC 2.7.2.4). Catalysed by bifunctional aspartokinase / homoserine dehydrogenase 1: SB85_01180; bifunctional diaminopimelate decarboxylase / aspartate kinase: SB85_19230.
- Sulfate => Adenylyl sulfate. ATP + Sulfate <=> Diphosphate + Adenylyl sulfate (R00529, EC 2.7.7.4). Catalysed by bifunctional enzyme CysN/CysC: SB85_18070; sulfate adenylyltransferase subunit 2: SB85_18065.
- Pyruvate + L-Aspartate 4-semialdehyde => (2S,4S)-4-Hydroxy-2,3,4,5-tetrahydrodipicolinate. L-Aspartate 4-semialdehyde + Pyruvate <=> (2S,4S)-4-Hydroxy-2,3,4,5-tetrahydrodipicolinate + H2O (R10147, EC 4.3.3.7). Catalysed by 4-hydroxy-tetrahydrodipicolinate synthase: SB85_00975.

[Other genes on the map]
- SB85_05785: aspartate-semialdehyde dehydrogenase [K00133; EC 1.2.1.11]

Name of this pathway: Monobactam biosynthesis - Xanthomonas sacchari
KEGG pathway xsa00261
Class: Metabolism > Biosynthesis of other secondary metabolites
